Urea degradation in Lichenicola cladoniae

Class: Nitrogen metabolism. Proteins placed by automatic annotation (unreviewed entries).

Sub-pathway: CO(2) and NH(3) from urea (urease route)
Step 1 of 1: urease (EC 3.5.1.5). Genes: ureC (HN018_01220, A0A6M8HG00), ureA (HN018_01210, A0A6M8HJX6), ureB (HN018_01215, A0A6M8HW21)
  urea + 2 H2O + H(+) = hydrogencarbonate + 2 NH4(+) [RHEA:20557]
